A KEGG organism pathway
Organism: Leuresthes tenuis (California grunion) (Eukaryotes > Animals > Fishes > other Teleostei)
Derived from the reference map by orthology, which does not show that the pathway is active here.
Only part of this genome's gene assignments is listed here.

Reaction sequence 1:
(1) UMP <=> UDP. ATP + UMP <=> ADP + UDP (R00158, EC 2.7.4.14). Catalysed by UMP-CMP kinase: cmpk1 (140269101).
(2) UDP <=> UTP. ATP + UDP <=> ADP + UTP (R00156, EC 2.7.4.6). Catalysed by nucleoside-diphosphate kinase: nme4 (140273674).
(3) UTP => CTP. ATP + UTP + Ammonia <=> ADP + Orthophosphate + CTP (R00571, EC 6.3.4.2). Catalysed by CTP synthase: ctps1a (140274663), 140316156. Alternatively: ATP + UTP + L-Glutamine + H2O <=> ADP + Orthophosphate + CTP + L-Glutamate (R00573, EC 6.3.4.2). Catalysed by CTP synthase: ctps1a, 140316156.
(4) CTP <=> CDP. ATP + CDP <=> ADP + CTP (R00570, EC 2.7.4.6). Catalysed by nucleoside-diphosphate kinase: nme4.

Reaction sequence 2 (genes listed for only part of it):
(1) Uracil <=> 5,6-Dihydrouracil. 5,6-Dihydrouracil + NADP+ <=> Uracil + NADPH + H+ (R00978, EC 1.3.1.2). Catalysed by dihydropyrimidine dehydrogenase (NADP+): dpydb (140268813).
(2) 5,6-Dihydrouracil <=> 3-Ureidopropionate. Reaction R02269.
(3) 3-Ureidopropionate => beta-Alanine. 3-Ureidopropionate + H2O <=> beta-Alanine + CO2 + Ammonia (R00905, EC 3.5.1.6). Catalysed by beta-ureidopropionase: upb1 (140310267).
(4) New starting compound: Thymine <=> (R)-5,6-Dihydrothymine. (R)-5,6-Dihydrothymine + NADP+ <=> Thymine + NADPH + H+ (R01415, EC 1.3.1.2). Catalysed by dihydropyrimidine dehydrogenase (NADP+): dpydb.
(5) (R)-5,6-Dihydrothymine <=> (R)-3-Ureidoisobutyrate. Reaction R03055.
(6) (R)-3-Ureidoisobutyrate => (R)-3-Amino-2-methylpropanoate. (R)-3-Ureidoisobutyrate + H2O <=> (R)-3-Amino-2-methylpropanoate + CO2 + Ammonia (R04666, EC 3.5.1.6). Catalysed by beta-ureidopropionase: upb1.

Reaction sequence 3 (genes listed for only part of it):
(1) UDP => dUDP. Reaction R02018.
(2) dUDP <=> dUTP. ATP + dUDP <=> ADP + dUTP (R02331, EC 2.7.4.6). Catalysed by nucleoside-diphosphate kinase: nme4.
(3) dUTP => dUMP. dUTP + H2O <=> dUMP + Diphosphate (R02100, EC 3.6.1.23). Catalysed by dUTP diphosphatase: dut (140302135).
(4) dUMP => dTMP. Reaction R02101 or R06613.
(5) dTMP => dTDP. ATP + dTMP <=> ADP + dTDP (R02094, EC 2.7.4.9). Catalysed by dTMP kinase: dtymk (140312349).
(6) dTDP <=> dTTP. ATP + dTDP <=> ADP + dTTP (R02093, EC 2.7.4.6). Catalysed by nucleoside-diphosphate kinase: nme4.

Further reactions:
- L-Glutamine => Carbamoyl phosphate. 2 ATP + L-Glutamine + HCO3- + H2O <=> 2 ADP + Orthophosphate + L-Glutamate + Carbamoyl phosphate (R00575, EC 6.3.5.5). Catalysed by carbamoyl-phosphate synthase / aspartate carbamoyltransferase / dihydroorotase: cad (140266648).
- Carbamoyl phosphate => N-Carbamoyl-L-aspartate. Carbamoyl phosphate + L-Aspartate <=> Orthophosphate + N-Carbamoyl-L-aspartate (R01397, EC 2.1.3.2). Catalysed by carbamoyl-phosphate synthase / aspartate carbamoyltransferase / dihydroorotase: cad.
- N-Carbamoyl-L-aspartate <=> (S)-Dihydroorotate. (S)-Dihydroorotate + H2O <=> N-Carbamoyl-L-aspartate (R01993, EC 3.5.2.3). Catalysed by carbamoyl-phosphate synthase / aspartate carbamoyltransferase / dihydroorotase: cad.
- Orotate + 5-Phospho-alpha-D-ribose 1-diphosphate <=> Orotidine 5'-phosphate. Orotidine 5'-phosphate + Diphosphate <=> Orotate + 5-Phospho-alpha-D-ribose 1-diphosphate (R01870, EC 2.4.2.10). Catalysed by uridine monophosphate synthetase: umps (140319629).
- Orotidine 5'-phosphate => UMP. Orotidine 5'-phosphate <=> UMP + CO2 (R00965, EC 4.1.1.23). Catalysed by uridine monophosphate synthetase: umps.
- Uridine => UMP. ATP + Uridine <=> ADP + UMP (R00964, EC 2.7.1.48). Catalysed by uridine kinase: 140266895, uck2b (140269276), uckl1b (140271362), uckl1a (140272095), uck1 (140277503), uck2a (140312412).
- Uracil <=> Pseudouridine 5'-phosphate. Uracil + D-Ribose 5-phosphate <=> Pseudouridine 5'-phosphate + H2O (R01055, EC 4.2.1.70). Catalysed by pseudouridylate synthase / pseudouridine kinase: 140307331.
- Uridine => UMP. UTP + Uridine <=> UDP + UMP (R00967). Catalysed by uridine kinase: 140266895, uck2b, uckl1b, uckl1a, uck1, uck2a.
- Uridine => UMP. GTP + Uridine <=> GDP + UMP (R00968, EC 2.7.1.48). Catalysed by uridine kinase: 140266895, uck2b, uckl1b, uckl1a, uck1, uck2a.
- Uridine => UMP. ITP + Uridine <=> IDP + UMP (R00970). Catalysed by uridine kinase: 140266895, uck2b, uckl1b, uckl1a, uck1, uck2a.
- Uridine <=> Uracil. Uridine + Orthophosphate <=> Uracil + alpha-D-Ribose 1-phosphate (R01876, EC 2.4.2.3). Catalysed by uridine phosphorylase: upp1 (140316515), upp2 (140319484).
- Uridine => UMP. dGTP + Uridine <=> dGDP + UMP (R01880). Catalysed by uridine kinase: 140266895, uck2b, uckl1b, uckl1a, uck1, uck2a.
- Uridine => UMP. dTTP + Uridine <=> dTDP + UMP (R02097). Catalysed by uridine kinase: 140266895, uck2b, uckl1b, uckl1a, uck1, uck2a.
- Uridine => UMP. dCTP + Uridine <=> dCDP + UMP (R02327). Catalysed by uridine kinase: 140266895, uck2b, uckl1b, uckl1a, uck1, uck2a.
- Uridine => UMP. dUTP + Uridine <=> dUDP + UMP (R02332). Catalysed by uridine kinase: 140266895, uck2b, uckl1b, uckl1a, uck1, uck2a.
- UDP => UMP. UDP + H2O <=> UMP + Orthophosphate (R00155, EC 3.6.1.5, 3.6.1.6). Catalysed by apyrase: entpd1 (140278956), entpd3 (140316720); soluble calcium-activated nucleotidase 1: cant1a (140273412), cant1b (140305449); ectonucleoside triphosphate diphosphohydrolase 4: entpd4 (140310048).
- dUMP => dUDP. ATP + dUMP <=> ADP + dUDP (R02098, EC 2.7.4.9). Catalysed by dTMP kinase: dtymk.
- dUMP => Deoxyuridine. dUMP + H2O <=> Deoxyuridine + Orthophosphate (R02102, EC 3.1.3.89). Catalysed by 5'-deoxynucleotidase: hddc2 (140266986).
- Deoxyuridine => dUMP. ATP + Deoxyuridine <=> ADP + dUMP (R02099, EC 2.7.1.21). Catalysed by thymidine kinase: tk1 (140304969), tk2 (140313429).
- Deoxyuridine <=> Uracil. Deoxyuridine + Orthophosphate <=> Uracil + 2-Deoxy-D-ribose 1-phosphate (R02484, EC 2.4.2.3). Catalysed by uridine phosphorylase: upp1, upp2.
- dTMP => Thymidine. dTMP + H2O <=> Thymidine + Orthophosphate (R01569, EC 3.1.3.89). Catalysed by 5'-deoxynucleotidase: hddc2.
- Thymidine => dTMP. ATP + Thymidine <=> ADP + dTMP (R01567, EC 2.7.1.21). Catalysed by thymidine kinase: tk1, tk2.
- dTDP => dTMP. dTDP + H2O <=> dTMP + Orthophosphate (R02092, EC 3.6.1.5). Catalysed by apyrase: entpd1, entpd3.
- dTTP => dTDP. dTTP + H2O <=> dTDP + Orthophosphate (R02095, EC 3.6.1.5). Catalysed by apyrase: entpd1, entpd3.
- dTTP => dTMP. dTTP + H2O <=> dTMP + Diphosphate (R11323, EC 3.6.1.9). Catalysed by ectonucleotide pyrophosphatase/phosphodiesterase family member 1/3: enpp1 (140267610), 140275284.
- UTP => UDP. UTP + H2O <=> UDP + Orthophosphate (R00159, EC 3.6.1.5). Catalysed by apyrase: entpd1, entpd3.
- UTP => UMP. UTP + H2O <=> UMP + Diphosphate (R00662, EC 3.6.1.9). Catalysed by ectonucleotide pyrophosphatase/phosphodiesterase family member 1/3: enpp1, 140275284.
- CTP => CMP. CTP + H2O <=> CMP + Diphosphate (R00515, EC 3.6.1.9). Catalysed by ectonucleotide pyrophosphatase/phosphodiesterase family member 1/3: enpp1, 140275284.
- Cytidine => CMP. ATP + Cytidine <=> ADP + CMP (R00513, EC 2.7.1.48). Catalysed by uridine kinase: 140266895, uck2b, uckl1b, uckl1a, uck1, uck2a.
- Cytidine => CMP. UTP + Cytidine <=> UDP + CMP (R00516). Catalysed by uridine kinase: 140266895, uck2b, uckl1b, uckl1a, uck1, uck2a.
- CMP <=> CDP. ATP + CMP <=> ADP + CDP (R00512, EC 2.7.4.14). Catalysed by UMP-CMP kinase: cmpk1.
- CDP => CMP. CDP + H2O <=> CMP + Orthophosphate (R00514, EC 3.6.1.5). Catalysed by apyrase: entpd1, entpd3.
- dCDP <=> dCTP. ATP + dCDP <=> ADP + dCTP (R02326, EC 2.7.4.6). Catalysed by nucleoside-diphosphate kinase: nme4.
- dCTP => dCMP. dCTP + H2O <=> dCMP + Diphosphate (R01668, EC 3.6.1.12). Catalysed by dCTP diphosphatase: dctpp1 (140305045).
- dCMP => Deoxycytidine. dCMP + H2O <=> Deoxycytidine + Orthophosphate (R01664, EC 3.1.3.89). Catalysed by 5'-deoxynucleotidase: hddc2.
- Deoxycytidine => dCMP. ATP + Deoxycytidine <=> ADP + dCMP (R01666, EC 2.7.1.74). Catalysed by deoxycitidine/deoxyadenosine/deoxyguanosine kinase: dck (140276811), 140279371.
- dCMP <=> dCDP. ATP + dCMP <=> ADP + dCDP (R01665, EC 2.7.4.14). Catalysed by UMP-CMP kinase: cmpk1.
- 2'-Deoxy-5-hydroxymethylcytidine-5'-diphosphate => 2'-Deoxy-5-hydroxymethylcytidine-5'-triphosphate. 2'-Deoxy-5-hydroxymethylcytidine-5'-diphosphate + ATP <=> 2'-Deoxy-5-hydroxymethylcytidine-5'-triphosphate + ADP (R00139, EC 2.7.4.6). Catalysed by nucleoside-diphosphate kinase: nme4.
- Cytidine => CMP. GTP + Cytidine <=> GDP + CMP (R00517, EC 2.7.1.48). Catalysed by uridine kinase: 140266895, uck2b, uckl1b, uckl1a, uck1, uck2a.
- Cytidine => CMP. dATP + Cytidine <=> dADP + CMP (R01548). Catalysed by uridine kinase: 140266895, uck2b, uckl1b, uckl1a, uck1, uck2a.
- Cytidine => CMP. dGTP + Cytidine <=> dGDP + CMP (R02091). Catalysed by uridine kinase: 140266895, uck2b, uckl1b, uckl1a, uck1, uck2a.
- Cytidine => CMP. dCTP + Cytidine <=> dCDP + CMP (R02371). Catalysed by uridine kinase: 140266895, uck2b, uckl1b, uckl1a, uck1, uck2a.
- Cytidine => CMP. dUTP + Cytidine <=> dUDP + CMP (R02372). Catalysed by uridine kinase: 140266895, uck2b, uckl1b, uckl1a, uck1, uck2a.
- CTP => CDP. CTP + H2O <=> CDP + Orthophosphate (R00569, EC 3.6.1.5). Catalysed by apyrase: entpd1, entpd3.
- P1,P4-Bis(5'-uridyl) tetraphosphate => UTP. P1,P4-Bis(5'-uridyl) tetraphosphate + H2O <=> UTP + UMP (R00969, EC 3.6.1.17). Catalysed by bis(5'-nucleosidyl)-tetraphosphatase: nudt2 (140303736).
- Pseudouridine => Pseudouridine 5'-phosphate. ATP + Pseudouridine <=> ADP + Pseudouridine 5'-phosphate (R03315, EC 2.7.1.83). Catalysed by pseudouridylate synthase / pseudouridine kinase: 140307331.

Name of this pathway: Pyrimidine metabolism - Leuresthes tenuis (California grunion)
KEGG pathway ltu00240
Class: Metabolism > Nucleotide metabolism

Modules complete in this genome:
- Pyrimidine ribonucleotide biosynthesis, UMP => UDP/UTP,CDP/CTP (M00052)
